One subsystem of EMBL GEMs Marinobacter psychrophilus 20041, a genome-scale metabolic model of Marinobacter psychrophilus 20041: 154 reactions and 22 genes.
The model file names no subsystems; reactions are grouped by the subsystem or pathway that their identifiers have in BiGG, VMH, KEGG or MetaCyc, so a group may be only a fragment of its pathway.

- 2-Acyl-sn-glycero-3-phosphoethanolamine (n-C12:0) + ATP + Dodecanoate (n-C12:0) → AMP + Phosphatidylethanolamine (didodecanoyl, n-C12:0) + Diphosphate in the cytosol. 2-acyl-glycerophospho-ethanolamine acyltransferase (n-C12:0), encoded by WP_048383673.1 or WP_048388498.1.
- 2-Acyl-sn-glycero-3-phosphoethanolamine (n-C14:0) + ATP + Tetradecanoate (n-C14:0) → AMP + Phosphatidylethanolamine (ditetradecanoyl, n-C14:0) + Diphosphate in the cytosol. 2-acyl-glycerophospho-ethanolamine acyltransferase (n-C14:0), encoded by WP_048383673.1 or WP_048388498.1.
- 2-Acyl-sn-glycero-3-phosphoethanolamine (n-C14:1) + ATP + Tetradecenoate (n-C14:1) → AMP + Phosphatidylethanolamine (ditetradec-7-enoyl, n-C14:1) + Diphosphate in the cytosol. 2-acyl-glycerophospho-ethanolamine acyltransferase (n-C14:1), encoded by WP_048383673.1 or WP_048388498.1.
- 2-Acyl-sn-glycero-3-phosphoethanolamine (n-C16:0) + ATP + Hexadecanoate (n-C16:0) → AMP + Phosphatidylethanolamine (dihexadecanoyl, n-C16:0) + Diphosphate in the cytosol. 2-acyl-glycerophospho-ethanolamine acyltransferase (n-C16:0) (EC 2.3.1.40), encoded by WP_048383673.1 or WP_048388498.1.
- 2-Acyl-sn-glycero-3-phosphoethanolamine (n-C16:1) + ATP + Hexadecenoate (n-C16:1) → AMP + Phosphatidylethanolamine (dihexadec-9enoyl, n-C16:1) + Diphosphate in the cytosol. 2-acyl-glycerophospho-ethanolamine acyltransferase (n-C16:1), encoded by WP_048383673.1 or WP_048388498.1.
- 2-Acyl-sn-glycero-3-phosphoethanolamine (n-C18:0) + ATP + Octadecanoate (n-C18:0) → AMP + Phosphatidylethanolamine (dioctadecanoyl, n-C18:0) + Diphosphate in the cytosol. 2-acyl-glycerophospho-ethanolamine acyltransferase (n-C18:0) (EC 2.3.1.40), encoded by WP_048383673.1 or WP_048388498.1.
- 2-Acyl-sn-glycero-3-phosphoethanolamine (n-C18:1) + ATP + Octadecenoate (n-C18:1) → AMP + Phosphatidylethanolamine (dioctadec-11-enoyl, n-C18:1) + Diphosphate in the cytosol. 2-acyl-glycerophospho-ethanolamine acyltransferase (n-C18:1), encoded by WP_048383673.1 or WP_048388498.1.
- 2-Acyl-sn-glycero-3-phosphoglycerol (n-C12:0) + ATP + Dodecanoate (n-C12:0) → AMP + Phosphatidylglycerol (didodecanoyl, n-C12:0) + Diphosphate in the cytosol. 2-acyl-glycerophospho-glycerol acyltransferase (n-C12:0), encoded by WP_048383673.1 or WP_048388498.1.
- 2-Acyl-sn-glycero-3-phosphoglycerol (n-C14:0) + ATP + Tetradecanoate (n-C14:0) → AMP + Phosphatidylglycerol (ditetradecanoyl, n-C14:0) + Diphosphate in the cytosol. 2-acyl-glycerophospho-glycerol acyltransferase (n-C14:0), encoded by WP_048383673.1 or WP_048388498.1.
- 2-Acyl-sn-glycero-3-phosphoglycerol (n-C14:1) + ATP + Tetradecenoate (n-C14:1) → AMP + Phosphatidylglycerol (ditetradec-7-enoyl, n-C14:1) + Diphosphate in the cytosol. 2-acyl-glycerophospho-glycerol acyltransferase (n-C14:1), encoded by WP_048383673.1 or WP_048388498.1.
- 2-Acyl-sn-glycero-3-phosphoglycerol (n-C16:0) + ATP + Hexadecanoate (n-C16:0) → AMP + Phosphatidylglycerol (dihexadecanoyl, n-C16:0) + Diphosphate in the cytosol. 2-acyl-glycerophospho-glycerol acyltransferase (n-C16:0), encoded by WP_048383673.1 or WP_048388498.1.
- 2-Acyl-sn-glycero-3-phosphoglycerol (n-C16:1) + ATP + Hexadecenoate (n-C16:1) → AMP + Phosphatidylglycerol (dihexadec-9-enoyl, n-C16:1) + Diphosphate in the cytosol. 2-acyl-glycerophospho-glycerol acyltransferase (n-C16:1), encoded by WP_048383673.1 or WP_048388498.1.
- 2-Acyl-sn-glycero-3-phosphoglycerol (n-C18:0) + ATP + Octadecanoate (n-C18:0) → AMP + Phosphatidylglycerol (dioctadecanoyl, n-C18:0) + Diphosphate in the cytosol. 2-acyl-glycerophospho-glycerol acyltransferase (n-C18:0), encoded by WP_048383673.1 or WP_048388498.1.
- 2-Acyl-sn-glycero-3-phosphoglycerol (n-C18:1) + ATP + Octadecenoate (n-C18:1) → AMP + Phosphatidylglycerol (dioctadec-11-enoyl, n-C18:1) + Diphosphate in the cytosol. 2-acyl-glycerophospho-glycerol acyltransferase (n-C18:1), encoded by WP_048383673.1 or WP_048388498.1.
- Dodecanoyl-ACP (n-C12:0ACP) + H+ + Phosphate → Acyl carrier protein + Dodecanoly-phosphate (n-C12:0) in the cytosol. Acyl-(acyl carrier protein):phosphate acyltransferase (C12:0), encoded by WP_014871749.1 and WP_048386271.1.
- Dodecanoly-phosphate (n-C12:0) + Glycerol 3-phosphate → 1-dodecanoyl-sn-glycerol 3-phosphate + H+ + Phosphate in the cytosol. Acyl-phosphate:glycerol-3-phosphate acyltransferase (C12:0), encoded by WP_048384276.1.
- 1-dodecanoyl-sn-glycerol 3-phosphate + Dodecanoyl-ACP (n-C12:0ACP) → Acyl carrier protein + 1,2-didodecanoyl-sn-glycerol 3-phosphate in the cytosol. 1-tetradecanoyl-sn-glycerol 3-phosphate O-acyltransferase (n-C12:0) (EC 2.3.1.51), encoded by WP_048388174.1 or WP_048388423.1.
- CTP + H+ + 1,2-didodecanoyl-sn-glycerol 3-phosphate → CDP-1,2-didodecanoylglycerol + Diphosphate in the cytosol. CDP-diacylglycerol synthetase (n-C12:0) (EC 2.7.7.41), encoded by WP_048384739.1.
- CDP-1,2-didodecanoylglycerol + Glycerol 3-phosphate → CMP + H+ + Phosphatidylglycerophosphate (didodecanoyl, n-C12:0) in the cytosol. Phosphatidylglycerol synthase (n-C12:0) (EC 2.7.8.5), encoded by WP_048384865.1 or WP_048385361.1.
- H2O + Phosphatidylglycerophosphate (didodecanoyl, n-C12:0) → Phosphatidylglycerol (didodecanoyl, n-C12:0) + Phosphate in the cytosol. Phosphatidylglycerol phosphate phosphatase (n-C14:0) (EC 3.1.3.27), encoded by WP_048384380.1.
- CDP-1,2-didodecanoylglycerol + L-Serine → CMP + H+ + Phosphatidylserine (didodecanoyl, n-C12:0) in the cytosol. Phosphatidylserine syntase (n-C12:0) (EC 2.7.8.8), encoded by WP_048384401.1.
- H+ + Phosphatidylserine (didodecanoyl, n-C12:0) → CO2 + Phosphatidylethanolamine (didodecanoyl, n-C12:0) in the cytosol. Phosphatidylserine decarboxylase (n-C12:0) (EC 4.1.1.65), encoded by WP_048385083.1.
- H+ + Myristoyl-ACP (n-C14:0ACP) + Phosphate → Acyl carrier protein + Tetradecanoyl-phosphate (n-C14:0) in the cytosol. Acyl-(acyl carrier protein):phosphate acyltransferase (C14:0), encoded by WP_014871749.1 and WP_048386271.1.
- Glycerol 3-phosphate + Tetradecanoyl-phosphate (n-C14:0) → 1-tetradecanoyl-sn-glycerol 3-phosphate + H+ + Phosphate in the cytosol. Acyl-phosphate:glycerol-3-phosphate acyltransferase (C14:0), encoded by WP_048384276.1.
- 1-tetradecanoyl-sn-glycerol 3-phosphate + Myristoyl-ACP (n-C14:0ACP) → Acyl carrier protein + 1,2-ditetradecanoyl-sn-glycerol 3-phosphate in the cytosol. 1-tetradecanoyl-sn-glycerol 3-phosphate O-acyltransferase (n-C14:0) (EC 2.3.1.51), encoded by WP_048388423.1.
- CTP + H+ + 1,2-ditetradecanoyl-sn-glycerol 3-phosphate → CDP-1,2-ditetradecanoylglycerol + Diphosphate in the cytosol. CDP-diacylglycerol synthetase (n-C14:0) (EC 2.7.7.41), no gene assigned.
- CDP-1,2-ditetradecanoylglycerol + Glycerol 3-phosphate → CMP + H+ + Phosphatidylglycerophosphate (ditetradecanoyl, n-C14:0) in the cytosol. Phosphatidylglycerol synthase (n-C14:0), encoded by WP_048384865.1.
- H2O + Phosphatidylglycerophosphate (ditetradecanoyl, n-C14:0) → Phosphatidylglycerol (ditetradecanoyl, n-C14:0) + Phosphate in the cytosol. Phosphatidylglycerol phosphate phosphatase (n-C14:0), encoded by WP_048384380.1.
- CDP-1,2-ditetradecanoylglycerol + L-Serine → CMP + H+ + Phosphatidylserine (ditetradecanoyl, n-C14:0) in the cytosol. Phosphatidylserine syntase (n-C14:0), no gene assigned.
- H+ + Phosphatidylserine (ditetradecanoyl, n-C14:0) → CO2 + Phosphatidylethanolamine (ditetradecanoyl, n-C14:0) in the cytosol. Phosphatidylserine decarboxylase (n-C14:0), encoded by WP_048385083.1.
- H+ + Phosphate + Cis-tetradec-7-enoyl-[acyl-carrier protein] (n-C14:1) → Acyl carrier protein + Tetradecanoyl-phosphate (n-C14:1) in the cytosol. Acyl-(acyl carrier protein):phosphate acyltransferase (C14:1), encoded by WP_014871749.1 and WP_048386271.1.
- Glycerol 3-phosphate + Tetradecanoyl-phosphate (n-C14:1) → 1-tetradec-7-enoyl-sn-glycerol 3-phosphate + H+ + Phosphate in the cytosol. Acyl-phosphate:glycerol-3-phosphate acyltransferase (C14:1), encoded by WP_048384276.1.
- 1-tetradec-7-enoyl-sn-glycerol 3-phosphate + Cis-tetradec-7-enoyl-[acyl-carrier protein] (n-C14:1) → Acyl carrier protein + 1,2-ditetradec-7-enoyl-sn-glycerol 3-phosphate in the cytosol. 1-tetradec-7-enoyl-sn-glycerol 3-phosphate O-acyltransferase (n-C14:1) (EC 2.3.1.51), encoded by WP_048388423.1.
- CTP + H+ + 1,2-ditetradec-7-enoyl-sn-glycerol 3-phosphate → CDP-1,2-ditetradec-7-enoylglycerol + Diphosphate in the cytosol. CDP-diacylglycerol synthetase (n-C14:1) (EC 2.7.7.41), no gene assigned.
- CDP-1,2-ditetradec-7-enoylglycerol + Glycerol 3-phosphate → CMP + H+ + Phosphatidylglycerophosphate (ditetradec-7-enoyl, n-C14:1) in the cytosol. Phosphatidylglycerol synthase (n-C14:1), encoded by WP_048384865.1.
- H2O + Phosphatidylglycerophosphate (ditetradec-7-enoyl, n-C14:1) → Phosphatidylglycerol (ditetradec-7-enoyl, n-C14:1) + Phosphate in the cytosol. Phosphatidylglycerol phosphate phosphatase (n-C14:1), encoded by WP_048384380.1.
- CDP-1,2-ditetradec-7-enoylglycerol + L-Serine → CMP + H+ + Phosphatidylserine (ditetradec-7-enoyl, n-C14:1) in the cytosol. Phosphatidylserine syntase (n-C14:1), no gene assigned.
- H+ + Phosphatidylserine (ditetradec-7-enoyl, n-C14:1) → CO2 + Phosphatidylethanolamine (ditetradec-7-enoyl, n-C14:1) in the cytosol. Phosphatidylserine decarboxylase (n-C14:1), encoded by WP_048385083.1.
- H+ + Palmitoyl-ACP (n-C16:0ACP) + Phosphate → Acyl carrier protein + Hexadecanoyl-phosphate (n-C16:0) in the cytosol. Acyl-(acyl carrier protein):phosphate acyltransferase (C16:0), encoded by WP_014871749.1 and WP_048386271.1.
- Glycerol 3-phosphate + Hexadecanoyl-phosphate (n-C16:0) → 1-hexadecanoyl-sn-glycerol 3-phosphate + H+ + Phosphate in the cytosol. Acyl-phosphate:glycerol-3-phosphate acyltransferase (C16:0), encoded by WP_048384276.1.
- 1-hexadecanoyl-sn-glycerol 3-phosphate + Palmitoyl-ACP (n-C16:0ACP) → Acyl carrier protein + 1,2-dihexadecanoyl-sn-glycerol 3-phosphate in the cytosol. 1-hexadecanoyl-sn-glycerol 3-phosphate O-acyltransferase (n-C16:0) (EC 2.3.1.51), encoded by WP_048384354.1 or WP_048388174.1 or WP_048388423.1 or WP_053076204.1.
- CTP + H+ + 1,2-dihexadecanoyl-sn-glycerol 3-phosphate → CDP-1,2-dihexadecanoylglycerol + Diphosphate in the cytosol. CDP-diacylglycerol synthetase (n-C16:0) (EC 2.7.7.41), encoded by WP_048384739.1.
- CDP-1,2-dihexadecanoylglycerol + Glycerol 3-phosphate → CMP + H+ + Phosphatidylglycerophosphate (dihexadecanoyl, n-C16:0) in the cytosol. Phosphatidylglycerol synthase (n-C16:0) (EC 2.7.8.5), encoded by WP_048384865.1 or WP_048385361.1.
- H2O + Phosphatidylglycerophosphate (dihexadecanoyl, n-C16:0) → Phosphatidylglycerol (dihexadecanoyl, n-C16:0) + Phosphate in the cytosol. Phosphatidylglycerol phosphate phosphatase (n-C16:0) (EC 3.1.3.27), encoded by WP_048384380.1.
- CDP-1,2-dihexadecanoylglycerol + L-Serine → CMP + H+ + Phosphatidylserine (dihexadecanoyl, n-C16:0) in the cytosol. Phosphatidylserine syntase (n-C16:0) (EC 2.7.8.8), encoded by WP_048384401.1.
- H+ + Phosphatidylserine (dihexadecanoyl, n-C16:0) → CO2 + Phosphatidylethanolamine (dihexadecanoyl, n-C16:0) in the cytosol. Phosphatidylserine decarboxylase (n-C16:0) (EC 4.1.1.65), encoded by WP_048385083.1.
- H+ + Cis-hexadec-9-enoyl-[acyl-carrier protein] (n-C16:1) + Phosphate → Acyl carrier protein + Hexadecanoyl-phosphate (n-C16:1) in the cytosol. Acyl-(acyl carrier protein):phosphate acyltransferase (C16:1), encoded by WP_014871749.1 and WP_048386271.1.
- Glycerol 3-phosphate + Hexadecanoyl-phosphate (n-C16:1) → 1-hexadec-9-enoyl-sn-glycerol 3-phosphate + H+ + Phosphate in the cytosol. Acyl-phosphate:glycerol-3-phosphate acyltransferase (C16:1), encoded by WP_048384276.1.
- 1-hexadec-9-enoyl-sn-glycerol 3-phosphate + Cis-hexadec-9-enoyl-[acyl-carrier protein] (n-C16:1) → Acyl carrier protein + 1,2-dihexadec-9-enoyl-sn-glycerol 3-phosphate in the cytosol. 1-hexadec-7-enoyl-sn-glycerol 3-phosphate O-acyltransferase (n-C16:1) (EC 2.3.1.51), encoded by WP_048388174.1 or WP_048388423.1 or WP_053076204.1.
- CTP + H+ + 1,2-dihexadec-9-enoyl-sn-glycerol 3-phosphate → CDP-1,2-dihexadec-9-enoylglycerol + Diphosphate in the cytosol. CDP-diacylglycerol synthetase (n-C16:1) (EC 2.7.7.41), encoded by WP_048384739.1.
- CDP-1,2-dihexadec-9-enoylglycerol + Glycerol 3-phosphate → CMP + H+ + Phosphatidylglycerophosphate (dihexadec-9-enoyl, n-C16:1) in the cytosol. Phosphatidylglycerol synthase (n-C16:1) (EC 2.7.8.5), encoded by WP_048384865.1 or WP_048385361.1.
- H2O + Phosphatidylglycerophosphate (dihexadec-9-enoyl, n-C16:1) → Phosphatidylglycerol (dihexadec-9-enoyl, n-C16:1) + Phosphate in the cytosol. Phosphatidylglycerol phosphate phosphatase (n-C16:1) (EC 3.1.3.27), encoded by WP_048384380.1.
- CDP-1,2-dihexadec-9-enoylglycerol + L-Serine → CMP + H+ + Phosphatidylserine (dihexadec-9-enoyl, n-C16:1) in the cytosol. Phosphatidylserine syntase (n-C16:1) (EC 2.7.8.8), encoded by WP_048384401.1.
- H+ + Phosphatidylserine (dihexadec-9-enoyl, n-C16:1) → CO2 + Phosphatidylethanolamine (dihexadec-9enoyl, n-C16:1) in the cytosol. Phosphatidylserine decarboxylase (n-C16:1) (EC 4.1.1.65), encoded by WP_048385083.1.
- H+ + Octadecanoyl-ACP (n-C18:0ACP) + Phosphate → Acyl carrier protein + Octadecanoyl-phosphate (n-C18:0) in the cytosol. Acyl-(acyl carrier protein):phosphate acyltransferase (C18:0), encoded by WP_014871749.1 and WP_048386271.1.
- Glycerol 3-phosphate + Octadecanoyl-phosphate (n-C18:0) → 1-octadecanoyl-sn-glycerol 3-phosphate + H+ + Phosphate in the cytosol. Acyl-phosphate:glycerol-3-phosphate acyltransferase (C18:0), encoded by WP_048384276.1.
- 1-octadecanoyl-sn-glycerol 3-phosphate + Octadecanoyl-ACP (n-C18:0ACP) → Acyl carrier protein + 1,2-dioctadecanoyl-sn-glycerol 3-phosphate in the cytosol. 1-octadecanoyl-sn-glycerol 3-phosphate O-acyltransferase (n-C18:0) (EC 2.3.1.51), encoded by WP_048388174.1 or WP_048388423.1 or WP_053076204.1.
- CTP + H+ + 1,2-dioctadecanoyl-sn-glycerol 3-phosphate → CDP-1,2-dioctadecanoylglycerol + Diphosphate in the cytosol. CDP-diacylglycerol synthetase (n-C18:0) (EC 2.7.7.41), encoded by WP_048384739.1.
- CDP-1,2-dioctadecanoylglycerol + Glycerol 3-phosphate → CMP + H+ + Phosphatidylglycerophosphate (dioctadecanoyl, n-C18:0) in the cytosol. Phosphatidylglycerol synthase (n-C18:0) (EC 2.7.8.5), encoded by WP_048384865.1 or WP_048385361.1.
- H2O + Phosphatidylglycerophosphate (dioctadecanoyl, n-C18:0) → Phosphatidylglycerol (dioctadecanoyl, n-C18:0) + Phosphate in the cytosol. Phosphatidylglycerol phosphate phosphatase (n-C18:0) (EC 3.1.3.27), encoded by WP_048384380.1.
- CDP-1,2-dioctadecanoylglycerol + L-Serine → CMP + H+ + Phosphatidylserine (dioctadecanoyl, n-C18:0) in the cytosol. Phosphatidylserine syntase (n-C18:0) (EC 2.7.8.8), encoded by WP_048384401.1.
- H+ + Phosphatidylserine (dioctadecanoyl, n-C18:0) → CO2 + Phosphatidylethanolamine (dioctadecanoyl, n-C18:0) in the cytosol. Phosphatidylserine decarboxylase (n-C18:0) (EC 4.1.1.65), encoded by WP_048385083.1.
- H+ + Cis-octadec-11-enoyl-[acyl-carrier protein] (n-C18:1) + Phosphate → Acyl carrier protein + Octadecanoyl-phosphate (n-C18:1) in the cytosol. Acyl-(acyl carrier protein):phosphate acyltransferase (C18:1), encoded by WP_014871749.1 and WP_048386271.1.
- Glycerol 3-phosphate + Octadecanoyl-phosphate (n-C18:1) → 1-octadec-11-enoyl-sn-glycerol 3-phosphate + H+ + Phosphate in the cytosol. Acyl-phosphate:glycerol-3-phosphate acyltransferase (C18:1), encoded by WP_048384276.1.
- 1-octadec-11-enoyl-sn-glycerol 3-phosphate + Cis-octadec-11-enoyl-[acyl-carrier protein] (n-C18:1) → Acyl carrier protein + 1,2-dioctadec-11-enoyl-sn-glycerol 3-phosphate in the cytosol. 1-octadec-7-enoyl-sn-glycerol 3-phosphate O-acyltransferase (n-C18:1) (EC 2.3.1.51), encoded by WP_048388174.1 or WP_048388423.1 or WP_053076204.1.
- CTP + H+ + 1,2-dioctadec-11-enoyl-sn-glycerol 3-phosphate → CDP-1,2-dioctadec-11-enoylglycerol + Diphosphate in the cytosol. CDP-diacylglycerol synthetase (n-C18:1) (EC 2.7.7.41), encoded by WP_048384739.1.
- CDP-1,2-dioctadec-11-enoylglycerol + Glycerol 3-phosphate → CMP + H+ + Phosphatidylglycerophosphate (dioctadec-11-enoyl, n-C18:1) in the cytosol. Phosphatidylglycerol synthase (n-C18:1) (EC 2.7.8.5), encoded by WP_048384865.1 or WP_048385361.1.
- H2O + Phosphatidylglycerophosphate (dioctadec-11-enoyl, n-C18:1) → Phosphatidylglycerol (dioctadec-11-enoyl, n-C18:1) + Phosphate in the cytosol. Phosphatidylglycerol phosphate phosphatase (n-C18:1) (EC 3.1.3.27), encoded by WP_048384380.1.
- CDP-1,2-dioctadec-11-enoylglycerol + L-Serine → CMP + H+ + Phosphatidylserine (dioctadec-11-enoyl, n-C18:1) in the cytosol. Phosphatidylserine syntase (n-C18:1) (EC 2.7.8.8), encoded by WP_048384401.1.
- H+ + Phosphatidylserine (dioctadec-11-enoyl, n-C18:1) → CO2 + Phosphatidylethanolamine (dioctadec-11-enoyl, n-C18:1) in the cytosol. Phosphatidylserine decarboxylase (n-C18:1) (EC 4.1.1.65), encoded by WP_048385083.1.
- Sn-Glycero-3-phosphocholine + H2O → Choline + Glycerol 3-phosphate + H+ in the cytosol. Glycerophosphodiester phosphodiesterase (Glycerophosphocholine) (EC 3.1.4.46), encoded by WP_048384650.1.
- Dodecanoyl-ACP (n-C12:0ACP) + Glycerol 3-phosphate → 1-dodecanoyl-sn-glycerol 3-phosphate + Acyl carrier protein in the cytosol. Glycerol-3-phosphate acyltransferase (C12:0) (EC 2.3.1.15), encoded by WP_048386568.1.
- Glycerol 3-phosphate + Palmitoyl-ACP (n-C16:0ACP) → 1-hexadecanoyl-sn-glycerol 3-phosphate + Acyl carrier protein in the cytosol. Glycerol-3-phosphate acyltransferase (C16:0) (EC 2.3.1.15), encoded by WP_048386568.1.
- Glycerol 3-phosphate + Cis-hexadec-9-enoyl-[acyl-carrier protein] (n-C16:1) → 1-hexadec-9-enoyl-sn-glycerol 3-phosphate + Acyl carrier protein in the cytosol. Glycerol-3-phosphate acyltransferase (C16:1) (EC 2.3.1.15), encoded by WP_048386568.1.
- Glycerol 3-phosphate + Octadecanoyl-ACP (n-C18:0ACP) → 1-octadecanoyl-sn-glycerol 3-phosphate + Acyl carrier protein in the cytosol. Glycerol-3-phosphate acyltransferase (C18:0) (EC 2.3.1.15), encoded by WP_048386568.1.
- Glycerol 3-phosphate + Cis-octadec-11-enoyl-[acyl-carrier protein] (n-C18:1) → 1-octadec-11-enoyl-sn-glycerol 3-phosphate + Acyl carrier protein in the cytosol. Glycerol-3-phosphate acyltransferase (C18:1) (EC 2.3.1.15), encoded by WP_048386568.1.
- Glycerol 3-phosphate + NAD+ ⇌ Dihydroxyacetone phosphate + H+ + NADH in the cytosol. Glycerol-3-phosphate dehydrogenase (NAD) (EC 1.1.1.94), encoded by WP_048383929.1.
- Sn-Glycero-3-phosphoethanolamine + H2O → Ethanolamine + Glycerol 3-phosphate + H+ in the cytosol. Glycerophosphodiester phosphodiesterase (Glycerophosphoethanolamine) (EC 3.1.4.46), encoded by WP_048384650.1 or WP_048384751.1.
- Glycerophosphoserine + H2O → Glycerol 3-phosphate + H+ + L-Serine in the cytosol. Glycerophosphodiester phosphodiesterase (Glycerophosphoserine) (EC 3.1.4.46), encoded by WP_048384650.1.
- Glycerophosphoglycerol + H2O → Glycerol + Glycerol 3-phosphate + H+ in the cytosol. Glycerophosphodiester phosphodiesterase (Glycerophosphoglycerol) (EC 3.1.4.46), encoded by WP_048384650.1.
- Sn-Glycero-3-phospho-1-inositol + H2O → Glycerol 3-phosphate + H+ + Myo-Inositol in the periplasm. Glycerophosphodiester phosphodiesterase (Glycerophosphoinositol) (EC 3.1.4.44), no gene assigned.
- H2O + Phosphatidylglycerophosphate (didodecanoyl, n-C12:0) → Phosphatidylglycerol (didodecanoyl, n-C12:0) + Phosphate in the periplasm. Phosphatidylglycerol phosphate phosphatase (periplasm, n-C14:0) (EC 3.1.3.27), encoded by WP_048384380.1.
- 2 Phosphatidylglycerol (didodecanoyl, n-C12:0) ⇌ Cardiolipin (tetradodecanoyl, n-C12:0) + Glycerol in the periplasm. Cardiolipin synthase (periplasmic, n-C12:0), encoded by WP_048384234.1.
- Cardiolipin (tetradodecanoyl, n-C12:0) + H2O → H+ + 1,2-didodecanoyl-sn-glycerol 3-phosphate + Phosphatidylglycerol (didodecanoyl, n-C12:0) in the periplasm. Cardiolipin hydrolase (periplasm, n-C12:0), no gene assigned.
- H2O + 1,2-didodecanoyl-sn-glycerol 3-phosphate → 1-dodecanoyl-sn-glycerol 3-phosphate + Dodecanoate (n-C12:0) + H+ in the periplasm. Phospholipase A2 (phosphatidate, n-C12:0) (periplasm) (EC 3.1.1.4), encoded by WP_048384200.1.
- 1-dodecanoyl-sn-glycerol 3-phosphate + H2O → Dodecanoate (n-C12:0) + Glycerol 3-phosphate + H+ in the periplasm. Lysophospholipase L1 (2-acylglycerophosphotidate, n-C12:0) (periplasm) (EC 3.1.1.5), encoded by WP_014870835.1.
- H2O + Phosphatidylglycerol (didodecanoyl, n-C12:0) → 2-Acyl-sn-glycero-3-phosphoglycerol (n-C12:0) + Dodecanoate (n-C12:0) + H+ in the periplasm. Phospholipase A1 (phosphatidylglycerol, n-C12:0) (periplasm), encoded by WP_048384200.1.
- H2O + Phosphatidylglycerol (didodecanoyl, n-C12:0) → 1-Acyl-sn-glycero-3-phosphoglycerol (n-C12:0) + Dodecanoate (n-C12:0) + H+ in the periplasm. Phospholipase A2 (phosphatidylglycerol, n-C12:0) (periplasm), encoded by WP_048384200.1.
- 1-Acyl-sn-glycero-3-phosphoglycerol (n-C12:0) + H2O → Dodecanoate (n-C12:0) + Glycerophosphoglycerol + H+ in the periplasm. Lysophospholipase L1 (2-acylglycerophosphoglycerol, n-C12:0) (periplasm), encoded by WP_014870835.1.
- 2 Phosphatidylglycerol (dihexadecanoyl, n-C16:0) ⇌ Cardiolipin (tetrahexadecanoyl, n-C16:0) + Glycerol in the periplasm. Cardiolipin synthase (periplasmic, n-C16:0), encoded by WP_048384234.1.
- Cardiolipin (tetrahexadecanoyl, n-C16:0) + H2O → H+ + 1,2-dihexadecanoyl-sn-glycerol 3-phosphate + Phosphatidylglycerol (dihexadecanoyl, n-C16:0) in the periplasm. Cardiolipin hydrolase (periplasm, n-C16:0), no gene assigned.
- H2O + 1,2-dihexadecanoyl-sn-glycerol 3-phosphate → 1-hexadecanoyl-sn-glycerol 3-phosphate + H+ + Hexadecanoate (n-C16:0) in the periplasm. Phospholipase A2 (phosphatidate, n-C16:0) (periplasm) (EC 3.1.1.4), encoded by WP_048384200.1.
- 1-hexadecanoyl-sn-glycerol 3-phosphate + H2O → Glycerol 3-phosphate + H+ + Hexadecanoate (n-C16:0) in the periplasm. Lysophospholipase L1 (2-acylglycerophosphotidate, n-C16:0) (periplasm) (EC 3.1.1.5), encoded by WP_014870835.1.
- H2O + Phosphatidylglycerol (dihexadecanoyl, n-C16:0) → 2-Acyl-sn-glycero-3-phosphoglycerol (n-C16:0) + H+ + Hexadecanoate (n-C16:0) in the periplasm. Phospholipase A1 (phosphatidylglycerol, n-C16:0) (periplasm), encoded by WP_048384200.1.
- H2O + Phosphatidylglycerol (dihexadecanoyl, n-C16:0) → 1-Acyl-sn-glycero-3-phosphoglycerol (n-C16:0) + H+ + Hexadecanoate (n-C16:0) in the periplasm. Phospholipase A2 (phosphatidylglycerol, n-C16:0) (periplasm), encoded by WP_048384200.1.
- 1-Acyl-sn-glycero-3-phosphoglycerol (n-C16:0) + H2O → Glycerophosphoglycerol + H+ + Hexadecanoate (n-C16:0) in the periplasm. Lysophospholipase L1 (2-acylglycerophosphoglycerol, n-C16:0) (periplasm), encoded by WP_014870835.1.
- 2 Phosphatidylglycerol (dihexadec-9-enoyl, n-C16:1) ⇌ Cardiolipin (tetrahexadec-9-enoyl, n-C16:1) + Glycerol in the periplasm. Cardiolipin synthase (periplasmic, n-C16:1), encoded by WP_048384234.1.
- Cardiolipin (tetrahexadec-9-enoyl, n-C16:1) + H2O → H+ + 1,2-dihexadec-9-enoyl-sn-glycerol 3-phosphate + Phosphatidylglycerol (dihexadec-9-enoyl, n-C16:1) in the periplasm. Cardiolipin hydrolase (periplasm, n-C16:1), no gene assigned.
- H2O + 1,2-dihexadec-9-enoyl-sn-glycerol 3-phosphate → 1-hexadec-9-enoyl-sn-glycerol 3-phosphate + H+ + Hexadecenoate (n-C16:1) in the periplasm. Phospholipase A2 (phosphatidate, n-C16:1) (periplasm), encoded by WP_048384200.1.
- 1-hexadec-9-enoyl-sn-glycerol 3-phosphate + H2O → Glycerol 3-phosphate + H+ + Hexadecenoate (n-C16:1) in the periplasm. Lysophospholipase L1 (2-acylglycerophosphotidate, n-C16:1) (periplasm), encoded by WP_014870835.1.
- H2O + Phosphatidylglycerol (dihexadec-9-enoyl, n-C16:1) → 2-Acyl-sn-glycero-3-phosphoglycerol (n-C16:1) + H+ + Hexadecenoate (n-C16:1) in the periplasm. Phospholipase A1 (phosphatidylglycerol, n-C16:1) (periplasm), encoded by WP_048384200.1.
- H2O + Phosphatidylglycerol (dihexadec-9-enoyl, n-C16:1) → 1-Acyl-sn-glycero-3-phosphoglycerol (n-C16:1) + H+ + Hexadecenoate (n-C16:1) in the periplasm. Phospholipase A2 (phosphatidylglycerol, n-C16:1) (periplasm), encoded by WP_048384200.1.
- 1-Acyl-sn-glycero-3-phosphoglycerol (n-C16:1) + H2O → Glycerophosphoglycerol + H+ + Hexadecenoate (n-C16:1) in the periplasm. Lysophospholipase L1 (2-acylglycerophosphoglycerol, n-C16:1) (periplasm), encoded by WP_014870835.1.
- 2 Phosphatidylglycerol (dioctadecanoyl, n-C18:0) ⇌ Cardiolipin (tetraoctadecanoyl, n-C18:0) + Glycerol in the periplasm. Cardiolipin synthase (periplasmic, n-C18:0), encoded by WP_048384234.1.
- Cardiolipin (tetraoctadecanoyl, n-C18:0) + H2O → H+ + 1,2-dioctadecanoyl-sn-glycerol 3-phosphate + Phosphatidylglycerol (dioctadecanoyl, n-C18:0) in the periplasm. Cardiolipin hydrolase (periplasm, n-C18:0), no gene assigned.
- H2O + 1,2-dioctadecanoyl-sn-glycerol 3-phosphate → 1-octadecanoyl-sn-glycerol 3-phosphate + H+ + Octadecanoate (n-C18:0) in the periplasm. Phospholipase A2 (phosphatidate, n-C18:0) (periplasm) (EC 3.1.1.4), encoded by WP_048384200.1.
- 1-octadecanoyl-sn-glycerol 3-phosphate + H2O → Glycerol 3-phosphate + H+ + Octadecanoate (n-C18:0) in the periplasm. Lysophospholipase L1 (2-acylglycerophosphotidate, n-C18:0) (periplasm) (EC 3.1.1.5), encoded by WP_014870835.1.
- H2O + Phosphatidylglycerol (dioctadecanoyl, n-C18:0) → 2-Acyl-sn-glycero-3-phosphoglycerol (n-C18:0) + H+ + Octadecanoate (n-C18:0) in the periplasm. Phospholipase A1 (phosphatidylglycerol, n-C18:0) (periplasm), encoded by WP_048384200.1.
- H2O + Phosphatidylglycerol (dioctadecanoyl, n-C18:0) → 1-Acyl-sn-glycero-3-phosphoglycerol (n-C18:0) + H+ + Octadecanoate (n-C18:0) in the periplasm. Phospholipase A2 (phosphatidylglycerol, n-C18:0) (periplasm), encoded by WP_048384200.1.
- 1-Acyl-sn-glycero-3-phosphoglycerol (n-C18:0) + H2O → Glycerophosphoglycerol + H+ + Octadecanoate (n-C18:0) in the periplasm. Lysophospholipase L1 (2-acylglycerophosphoglycerol, n-C18:0) (periplasm), encoded by WP_014870835.1.
- 2 Phosphatidylglycerol (dioctadec-11-enoyl, n-C18:1) ⇌ Cardiolipin (tetraoctadec-11-enoyl, n-C18:1) + Glycerol in the periplasm. Cardiolipin synthase (periplasmic, n-C18:1), encoded by WP_048384234.1.
- Cardiolipin (tetraoctadec-11-enoyl, n-C18:1) + H2O → H+ + 1,2-dioctadec-11-enoyl-sn-glycerol 3-phosphate + Phosphatidylglycerol (dioctadec-11-enoyl, n-C18:1) in the periplasm. Cardiolipin hydrolase (periplasm, n-C18:1), no gene assigned.
- H2O + 1,2-dioctadec-11-enoyl-sn-glycerol 3-phosphate → 1-octadec-11-enoyl-sn-glycerol 3-phosphate + H+ + Octadecenoate (n-C18:1) in the periplasm. Phospholipase A2 (phosphatidate, n-C18:1) (periplasm), encoded by WP_048384200.1.
- 1-octadec-11-enoyl-sn-glycerol 3-phosphate + H2O → Glycerol 3-phosphate + H+ + Octadecenoate (n-C18:1) in the periplasm. Lysophospholipase L1 (2-acylglycerophosphotidate, n-C18:1) (periplasm), encoded by WP_014870835.1.
- H2O + Phosphatidylglycerol (dioctadec-11-enoyl, n-C18:1) → 2-Acyl-sn-glycero-3-phosphoglycerol (n-C18:1) + H+ + Octadecenoate (n-C18:1) in the periplasm. Phospholipase A1 (phosphatidylglycerol, n-C18:1) (periplasm), encoded by WP_048384200.1.
- H2O + Phosphatidylglycerol (dioctadec-11-enoyl, n-C18:1) → 1-Acyl-sn-glycero-3-phosphoglycerol (n-C18:1) + H+ + Octadecenoate (n-C18:1) in the periplasm. Phospholipase A2 (phosphatidylglycerol, n-C18:1) (periplasm), encoded by WP_048384200.1.
- 1-Acyl-sn-glycero-3-phosphoglycerol (n-C18:1) + H2O → Glycerophosphoglycerol + H+ + Octadecenoate (n-C18:1) in the periplasm. Lysophospholipase L1 (2-acylglycerophosphoglycerol, n-C18:1) (periplasm), encoded by WP_014870835.1.
- H2O + Phosphatidylglycerophosphate (ditetradecanoyl, n-C14:0) → Phosphatidylglycerol (ditetradecanoyl, n-C14:0) + Phosphate in the periplasm. Phosphatidylglycerol phosphate phosphatase (periplasm, n-C14:0), encoded by WP_048384380.1.
- H2O + Phosphatidylglycerol (ditetradecanoyl, n-C14:0) → 2-Acyl-sn-glycero-3-phosphoglycerol (n-C14:0) + H+ + Tetradecanoate (n-C14:0) in the periplasm. Phospholipase A1 (phosphatidylglycerol, n-C14:0) (periplasm), encoded by WP_048384200.1.
- H2O + Phosphatidylglycerol (ditetradecanoyl, n-C14:0) → 1-Acyl-sn-glycero-3-phosphoglycerol (n-C14:0) + H+ + Tetradecanoate (n-C14:0) in the periplasm. Phospholipase A2 (phosphatidylglycerol, n-C14:0) (periplasm), encoded by WP_048384200.1.
- 1-Acyl-sn-glycero-3-phosphoglycerol (n-C14:0) + H2O → Glycerophosphoglycerol + H+ + Tetradecanoate (n-C14:0) in the periplasm. Lysophospholipase L1 (2-acylglycerophosphoglycerol, n-C14:0) (periplasm), encoded by WP_014870835.1.
- H2O + Phosphatidylglycerophosphate (ditetradec-7-enoyl, n-C14:1) → Phosphatidylglycerol (ditetradec-7-enoyl, n-C14:1) + Phosphate in the periplasm. Phosphatidylglycerol phosphate phosphatase (periplasm, n-C14:1), encoded by WP_048384380.1.
- H2O + Phosphatidylglycerol (ditetradec-7-enoyl, n-C14:1) → 2-Acyl-sn-glycero-3-phosphoglycerol (n-C14:1) + H+ + Tetradecenoate (n-C14:1) in the periplasm. Phospholipase A1 (phosphatidylglycerol, n-C14:1) (periplasm), encoded by WP_048384200.1.
- H2O + Phosphatidylglycerol (ditetradec-7-enoyl, n-C14:1) → 1-Acyl-sn-glycero-3-phosphoglycerol (n-C14:1) + H+ + Tetradecenoate (n-C14:1) in the periplasm. Phospholipase A2 (phosphatidylglycerol, n-C14:1) (periplasm), encoded by WP_048384200.1.
- 1-Acyl-sn-glycero-3-phosphoglycerol (n-C14:1) + H2O → Glycerophosphoglycerol + H+ + Tetradecenoate (n-C14:1) in the periplasm. Lysophospholipase L1 (2-acylglycerophosphoglycerol, n-C14:1) (periplasm), encoded by WP_014870835.1.
- H2O + Phosphatidylglycerophosphate (dihexadecanoyl, n-C16:0) → Phosphatidylglycerol (dihexadecanoyl, n-C16:0) + Phosphate in the periplasm. Phosphatidylglycerol phosphate phosphatase (periplasm, n-C16:0) (EC 3.1.3.27), encoded by WP_048384380.1.
- H2O + Phosphatidylglycerophosphate (dihexadec-9-enoyl, n-C16:1) → Phosphatidylglycerol (dihexadec-9-enoyl, n-C16:1) + Phosphate in the periplasm. Phosphatidylglycerol phosphate phosphatase (periplasm, n-C16:1) (EC 3.1.3.27), encoded by WP_048384380.1.
- H2O + Phosphatidylglycerophosphate (dioctadecanoyl, n-C18:0) → Phosphatidylglycerol (dioctadecanoyl, n-C18:0) + Phosphate in the periplasm. Phosphatidylglycerol phosphate phosphatase (periplasm, n-C18:0) (EC 3.1.3.27), encoded by WP_048384380.1.
- H2O + Phosphatidylglycerophosphate (dioctadec-11-enoyl, n-C18:1) → Phosphatidylglycerol (dioctadec-11-enoyl, n-C18:1) + Phosphate in the periplasm. Phosphatidylglycerol phosphate phosphatase (periplasm, n-C18:1) (EC 3.1.3.27), encoded by WP_048384380.1.
- H2O + Phosphatidylethanolamine (didodecanoyl, n-C12:0) → 2-Acyl-sn-glycero-3-phosphoethanolamine (n-C12:0) + Dodecanoate (n-C12:0) + H+ in the periplasm. Phospholipase A1 (phosphatidylethanolamine, n-C12:0) (periplasm), encoded by WP_048384200.1.
- H2O + Phosphatidylethanolamine (ditetradecanoyl, n-C14:0) → 2-Acyl-sn-glycero-3-phosphoethanolamine (n-C14:0) + H+ + Tetradecanoate (n-C14:0) in the periplasm. Phospholipase A1 (phosphatidylethanolamine, n-C14:0) (periplasm), encoded by WP_048384200.1.
- H2O + Phosphatidylethanolamine (ditetradec-7-enoyl, n-C14:1) → 2-Acyl-sn-glycero-3-phosphoethanolamine (n-C14:1) + H+ + Tetradecenoate (n-C14:1) in the periplasm. Phospholipase A1 (phosphatidylethanolamine, n-C14:1) (periplasm), encoded by WP_048384200.1.
- H2O + Phosphatidylethanolamine (dihexadecanoyl, n-C16:0) → 2-Acyl-sn-glycero-3-phosphoethanolamine (n-C16:0) + H+ + Hexadecanoate (n-C16:0) in the periplasm. Phospholipase A1 (phosphatidylethanolamine, n-C16:0) (periplasm) (EC 3.1.1.32), encoded by WP_048384200.1.
- H2O + Phosphatidylethanolamine (dihexadec-9enoyl, n-C16:1) → 2-Acyl-sn-glycero-3-phosphoethanolamine (n-C16:1) + H+ + Hexadecenoate (n-C16:1) in the periplasm. Phospholipase A1 (phosphatidylethanolamine, n-C16:1) (periplasm), encoded by WP_048384200.1.
- H2O + Phosphatidylethanolamine (dioctadecanoyl, n-C18:0) → 2-Acyl-sn-glycero-3-phosphoethanolamine (n-C18:0) + H+ + Octadecanoate (n-C18:0) in the periplasm. Phospholipase A1 (phosphatidylethanolamine, n-C18:0) (periplasm) (EC 3.1.1.32), encoded by WP_048384200.1.
- H2O + Phosphatidylethanolamine (dioctadec-11-enoyl, n-C18:1) → 2-Acyl-sn-glycero-3-phosphoethanolamine (n-C18:1) + H+ + Octadecenoate (n-C18:1) in the periplasm. Phospholipase A1 (phosphatidylethanolamine, n-C18:1) (periplasm), encoded by WP_048384200.1.
- H2O + 1,2-ditetradecanoyl-sn-glycerol 3-phosphate → 1-tetradecanoyl-sn-glycerol 3-phosphate + H+ + Tetradecanoate (n-C14:0) in the periplasm. Phospholipase A2 (phosphatidate, n-C14:0) (periplasm) (EC 3.1.1.4), encoded by WP_048384200.1.
- 1-tetradecanoyl-sn-glycerol 3-phosphate + H2O → Glycerol 3-phosphate + H+ + Tetradecanoate (n-C14:0) in the periplasm. Lysophospholipase L1 (2-acylglycerophosphotidate, n-C14:0) (periplasm) (EC 3.1.1.5), encoded by WP_014870835.1.
- H2O + 1,2-ditetradec-7-enoyl-sn-glycerol 3-phosphate → 1-tetradec-7-enoyl-sn-glycerol 3-phosphate + H+ + Tetradecenoate (n-C14:1) in the periplasm. Phospholipase A2 (phosphatidate, n-C14:1) (periplasm) (EC 3.1.1.4), encoded by WP_048384200.1.
- 1-tetradec-7-enoyl-sn-glycerol 3-phosphate + H2O → Glycerol 3-phosphate + H+ + Tetradecenoate (n-C14:1) in the periplasm. Lysophospholipase L1 (2-acylglycerophosphotidate, n-C14:1) (periplasm) (EC 3.1.1.5), encoded by WP_014870835.1.
- H2O + Phosphatidylethanolamine (didodecanoyl, n-C12:0) → 1-Acyl-sn-glycero-3-phosphoethanolamine (n-C12:0) + Dodecanoate (n-C12:0) + H+ in the periplasm. Phospholipase A2 (phosphatidylethanolamine, n-C12:0) (periplasm), encoded by WP_048384200.1.
- 1-Acyl-sn-glycero-3-phosphoethanolamine (n-C12:0) + H2O → Dodecanoate (n-C12:0) + Sn-Glycero-3-phosphoethanolamine + H+ in the periplasm. Lysophospholipase L1 (2-acylglycerophosphoethanolamine, n-C12:0) (periplasm), encoded by WP_014870835.1.
- H2O + Phosphatidylethanolamine (ditetradecanoyl, n-C14:0) → 1-Acyl-sn-glycero-3-phosphoethanolamine (n-C14:0) + H+ + Tetradecanoate (n-C14:0) in the periplasm. Phospholipase A2 (phosphatidylethanolamine, n-C14:0) (periplasm), encoded by WP_048384200.1.
- 1-Acyl-sn-glycero-3-phosphoethanolamine (n-C14:0) + H2O → Sn-Glycero-3-phosphoethanolamine + H+ + Tetradecanoate (n-C14:0) in the periplasm. Lysophospholipase L1 (2-acylglycerophosphoethanolamine, n-C14:0) (periplasm), encoded by WP_014870835.1.
- H2O + Phosphatidylethanolamine (ditetradec-7-enoyl, n-C14:1) → 1-Acyl-sn-glycero-3-phosphoethanolamine (n-C14:1) + H+ + Tetradecenoate (n-C14:1) in the periplasm. Phospholipase A2 (phosphatidylethanolamine, n-C14:1) (periplasm), encoded by WP_048384200.1.
- 1-Acyl-sn-glycero-3-phosphoethanolamine (n-C14:1) + H2O → Sn-Glycero-3-phosphoethanolamine + H+ + Tetradecenoate (n-C14:1) in the periplasm. Lysophospholipase L1 (2-acylglycerophosphoethanolamine, n-C14:1) (periplasm), encoded by WP_014870835.1.
- H2O + Phosphatidylethanolamine (dihexadecanoyl, n-C16:0) → 1-Acyl-sn-glycero-3-phosphoethanolamine (n-C16:0) + H+ + Hexadecanoate (n-C16:0) in the periplasm. Phospholipase A2 (phosphatidylethanolamine, n-C16:0) (periplasm), encoded by WP_048384200.1.
- 1-Acyl-sn-glycero-3-phosphoethanolamine (n-C16:0) + H2O → Sn-Glycero-3-phosphoethanolamine + H+ + Hexadecanoate (n-C16:0) in the periplasm. Lysophospholipase L1 (2-acylglycerophosphoethanolamine, n-C16:0) (periplasm), encoded by WP_014870835.1.
- H2O + Phosphatidylethanolamine (dihexadec-9enoyl, n-C16:1) → 1-Acyl-sn-glycero-3-phosphoethanolamine (n-C16:1) + H+ + Hexadecenoate (n-C16:1) in the periplasm. Phospholipase A2 (phosphatidylethanolamine, n-C16:1) (periplasm), encoded by WP_048384200.1.
- 1-Acyl-sn-glycero-3-phosphoethanolamine (n-C16:1) + H2O → Sn-Glycero-3-phosphoethanolamine + H+ + Hexadecenoate (n-C16:1) in the periplasm. Lysophospholipase L1 (2-acylglycerophosphoethanolamine, n-C16:1) (periplasm), encoded by WP_014870835.1.
- H2O + Phosphatidylethanolamine (dioctadecanoyl, n-C18:0) → 1-Acyl-sn-glycero-3-phosphoethanolamine (n-C18:0) + H+ + Octadecanoate (n-C18:0) in the periplasm. Phospholipase A2 (phosphatidylethanolamine, n-C18:0) (periplasm), encoded by WP_048384200.1.
- 1-Acyl-sn-glycero-3-phosphoethanolamine (n-C18:0) + H2O → Sn-Glycero-3-phosphoethanolamine + H+ + Octadecanoate (n-C18:0) in the periplasm. Lysophospholipase L1 (2-acylglycerophosphoethanolamine, n-C18:0) (periplasm), encoded by WP_014870835.1.
- H2O + Phosphatidylethanolamine (dioctadec-11-enoyl, n-C18:1) → 1-Acyl-sn-glycero-3-phosphoethanolamine (n-C18:1) + H+ + Octadecenoate (n-C18:1) in the periplasm. Phospholipase A2 (phosphatidylethanolamine, n-C18:1) (periplasm), encoded by WP_048384200.1.
- 1-Acyl-sn-glycero-3-phosphoethanolamine (n-C18:1) + H2O → Sn-Glycero-3-phosphoethanolamine + H+ + Octadecenoate (n-C18:1) in the periplasm. Lysophospholipase L1 (2-acylglycerophosphoethanolamine, n-C18:1) (periplasm), encoded by WP_014870835.1.

Subsystem: Glycerophospholipid metabolism